Gut microbiome atlas model msp_1743, a genome-scale metabolic model of unclassified Christensenellaceae-Catabacteriaceae (metagenomic species pangenome msp_1743): subsystems with one or two reactions
The model file names no subsystems; reactions are grouped by the subsystem or pathway that their identifiers have in BiGG, VMH, KEGG or MetaCyc, so a group may be only a fragment of its pathway.

(aminomethyl)phosphonate degradation
1. Pyrophosphate phosphohydrolase, EC 3.6.1.1
   H2O + PPi -> 2 Phosphate + 2 H+  (cytosol)

superoxide radicals degradation
1. Superoxide:superoxide oxidoreductase, EC 1.15.1.1
   2 O2- -> O2 + H2O2  (cytosol)

glucose and glucose-1-phosphate degradation
1. D-Glucose-1-phosphate phosphohydrolase, EC 3.1.3.10
   H2O + Glucose-1-phosphate -> Phosphate + D-Glucose + H+  (cytosol)

D-Alanine metabolism
1. L-Alanine racemase, EC 5.1.1.1
   L-Alanine <-> D-Alanine  (cytosol)

Sulfur metabolism
1. adenosine 3',5'-bisphosphate,sulfite:oxidized-thioredoxin oxidoreductase, EC 1.8.4.8
   3-phosphoadenylylsulfate + trdrd -> Adenosine 3-5-bisphosphate + Sulfite + trdox  (cytosol)
2. Sulfite:oxygen oxidoreductase, EC 1.8.3.1
   H2O + O2 + Sulfite -> H2O2 + Sulfate + H+  (cytosol)

S-methyl-5-thio-alpha-D-ribose 1-phosphate degradation II
1. O-Acetyl-L-homoserine acetate-lyase (adding methanethiol), EC 2.5.1.49, 4.2.99.10
   MTTL + O-Acetyl-L-homoserine -> Acetate + L-Methionine + H+  (cytosol)

Phosphonate and phosphinate metabolism
1. Phosphoenolpyruvate 2,3-phosphonomutase, EC 5.4.2.9
   Phosphoenolpyruvate -> H+ + 3-Phosphonopyruvate  (cytosol)

sorbitol biosynthesis II
1. D-Glucose:D-fructose oxidoreductase, EC 1.1.99.28
   D-Glucose + D-Fructose -> Gluconolactone + Sorbitol  (cytosol)

beta-alanine biosynthesis II
1. Propanoate:CoA ligase (AMP-forming), EC 6.2.1.17, 6.2.1.1
   ATP + CoA + H+ + Propionate -> PPi + AMP + Propionyl-CoA  (cytosol)

choline-O-sulfate degradation
1. Choline sulfate sulfohydrolase, EC 3.1.6.6
   H2O + Choline sulfate -> Sulfate + H+ + Choline  (cytosol)

Carbon fixation in photosynthetic organisms
1. D-Fructose 6-phosphate:D-glyceraldehyde-3-phosphate glycolaldehyde, EC 2.2.1.1
   D-fructose-6-phosphate + Glyceraldehyde3-phosphate <-> D-Xylulose5-phosphate + D-Erythrose4-phosphate  (cytosol)
2. Sedoheptulose 1,7-bisphosphate D-glyceraldehyde-3-phosphate-lyase, EC 4.1.2.13
   Sedoheptulose 1,7-bisphosphate <-> Glycerone-phosphate + D-Erythrose4-phosphate  (cytosol)

Methane metabolism
1. D-Fructose-1,6-bisphosphate D-glyceraldehyde-3-phosphate-lyase, EC 4.1.2.13
   D-fructose-1,6-bisphosphate <-> Glycerone-phosphate + Glyceraldehyde3-phosphate  (cytosol)
2. carbon-monoxide,water:ferredoxin oxidoreductase, EC 1.2.7.4
   H2O + CO + Oxidizedferredoxin <-> CO2 + 3 H+ + Reducedferredoxin  (cytosol)

Valine, leucine and isoleucine biosynthesis
1. 3-Carboxy-3-hydroxy-4-methylpentanoate 3-methyl-2-oxobutanoate-lyase, EC 2.3.3.13, 4.1.3.12
   H2O + Acetyl-CoA + 3-Methyl-2-oxobutanoate -> CoA + H+ + 2-Isopropylmalate  (cytosol)
2. (R)-2,3-Dihydroxy-3-methylpentanoate hydro-lyase, EC 4.2.1.9
   2,3-Dihydroxy-3-methylvalerate -> H2O + 3MOP  (cytosol)

D-arabinose degradation II
1. D-Arabinose ketol-isomerase, EC 5.3.1.3
   D-Arabinose <-> D-Ribulose  (cytosol)

4-hydroxyphenylacetate degradation
1. 4-hydroxy-2-oxo-heptandioate succinate semialdehyde-lyase, EC 4.1.2.-
   4-Hydroxy-2-ketopimelate <-> Pyruvate + 4-Oxobutanoate  (cytosol)

L-idonate degradation
1. D-Gluconate:NAD+ 5-oxidoreductase, EC 1.1.1.69
   NADH + H+ + 5-Dehydrogluconate -> NAD + GLCN  (cytosol)
2. D-Gluconate:NADP+ 5-oxidoreductase, EC 1.1.1.69
   NADPH + H+ + 5-Dehydrogluconate -> NADP + GLCN  (cytosol)

L-lysine biosynthesis I
1. L-Aspartate-4-semialdehyde hydro-lyase (adding pyruvate and, EC 4.2.1.52
   Pyruvate + L-Aspartate4-semialdehyde -> 2 H2O + H+ + Dihydrodipicolinate  (cytosol)

Taurine and hypotaurine metabolism
1. rxn01758
   H2O + NAD + 3-Sulfinoalanine -> NADH + H+ + L-Cysteate  (cytosol)

Cyanoamino acid metabolism
1. amygdalin beta-glucosidase, EC 3.2.1.117
   H2O + (R)-Amygdalin -> D-Glucose + (R)-Prunasin  (cytosol)
2. (R)-Prunasin beta-D-glucohydrolase, EC 3.2.1.118
   H2O + (R)-Prunasin -> D-Glucose + Mandelonitrile  (cytosol)

Aminobenzoate degradation
1. 4-Nitrophenyl phosphate phosphohydrolase, EC 3.1.3.1, 3.1.3.2, 3.1.3.41
   H2O + 4-Nitrophenyl phosphate -> Phosphate + H+ + PNP  (cytosol)

Benzoate degradation
1. 4-Carboxymuconolactone carboxy-lyase, EC 4.1.1.44
   H+ + 4-Carboxymuconolactone <-> CO2 + 3-oxoadipate-enol-lactone  (cytosol)
2. 2-Hydroxy-4-oxobutane-1,2,4-tricarboxylate 2,3-hydro-lyase, EC 4.2.1.83
   4-Carboxy-4-hydroxy-2-oxoadipate <-> H2O + 4-Oxalomesaconate  (cytosol)

D-Arginine and D-ornithine metabolism
1. D-threo-2,4-diaminopentanoate:NADP+ oxidoreductase(phosphorylating), EC 1.2.1.12, 1.4.1.12
   H2O + NADP + 2,4-Diaminopentanoate <-> NADPH + NH3 + H+ + 2-Amino-4-oxopentanoate  (cytosol)

Steroid biosynthesis
1. S-Adenosyl-L-methionine:zymosterol C-methyltransferase, EC 2.1.1.41
   S-Adenosyl-L-methionine + Zymosterol -> S-Adenosyl-homocysteine + H+ + Fecosterol  (cytosol)
2. rxn07312, EC 2.1.1.41
   S-Adenosyl-L-methionine + Cycloartenol -> S-Adenosyl-homocysteine + H+ + 24-Methylenecycloartanol  (cytosol)

Folate biosynthesis
1. 2-Amino-4-hydroxy-6-(erythro-1,2,3-trihydroxypropyl), EC 3.1.3.1
   3 H2O + 7,8-Dihydroneopterin 3'-triphosphate -> 3 Phosphate + 3 H+ + Dihydroneopterin  (cytosol)

lactose degradation II
1. 3-Ketolactose galactohydrolase, EC 3.2.1.23
   H2O + 3-Ketolactose -> beta-D-Glucose + 3-Keto-beta-D-galactose  (cytosol)

Phenylpropanoid biosynthesis
1. beta-D-Glucosyl-2-coumarinate glucohydrolase, EC 3.2.1.21
   H2O + beta-D-Glucosyl-2-coumarinate -> D-Glucose + 2-Coumarinate  (cytosol)

galactitol degradation
1. galactitol-1-phosphate:NAD+ oxidoreductase, EC 1.1.1.251
   NAD + Galactitol 1-phosphate <-> NADH + H+ + L-Tagatose 6-phosphate  (cytosol)

Chlorocyclohexane and chlorobenzene degradation
1. Chloroacetic acid halidohydrolase, EC 3.8.1.2, 3.8.1.3
   H2O + Chloroacetic acid <-> H+ + Cl- + Glycolate  (cytosol)

Isoflavonoid biosynthesis
1. vestitone:NADP+ oxidoreductase, EC 1.3.1.45
   NADPH + H+ + 2'-Hydroformononetin <-> NADP + Vestitone  (cytosol)

Biosynthesis of ansamycins
1. sedoheptulose-7-phosphate:D-glyceraldehyde-3-phosphate, EC 2.2.1.1
   ribose-5-phosphate + Aminofructose 6-phosphate -> Sedoheptulose7-phosphate + Iminoerythrose 4-phosphate  (cytosol)
2. rxn04447
   NADH + H+ + UDP-3-ketoglucose -> NAD + UDP-glucose  (cytosol)

Naphthalene degradation
1. alcohol:NAD+ oxidoreductase, EC 1.1.1.1
   NADH + H+ + 1-Naphthaldehyde -> NAD + 1-Naphthalenemethanol  (cytosol)
2. alcohol:NAD+ oxidoreductase, EC 1.1.1.1
   NADH + H+ + 2-Naphthaldehyde -> NAD + (2-Naphthyl)methanol  (cytosol)

colanic acid building blocks biosynthesis
1. rxn04865, EC 1.1.1.271
   GDP-4-dehydro-D-rhamnose <-> GDP-4-keto-6-L-deoxygalactose  (cytosol)

Fatty Acid Degradation
1. primary_alcohol:NAD+ oxidoreductase, EC 1.1.1.1, 1.1.1.71
   NADH + H+ + RCHO -> NAD + 1-Alcohol  (cytosol)
2. Rubredoxin:NAD+ oxidoreductase, EC 1.18.1.1, 1.18.1.4
   NAD + Reduced rubredoxin <-> NADH + H+ + Oxidized rubredoxin  (cytosol)

N-Glycan biosynthesis
1. GDPmannose:dolichyl-phosphate O-beta-D-mannosyltransferase, EC 2.4.1.83
   GDP-mannose + Dolichyl phosphate <-> GDP + Dolichyl phosphate D-mannose  (cytosol)

Ether lipid metabolism
1. rxn06663, EC 1.1.1.101
   NADPH + H+ + O-Alkylglycerone phosphate -> NADP + 1-Alkyl-sn-glycero-3-phosphate  (cytosol)
2. Acetyl-CoA:1-alkyl-sn-glycero-3-phosphate 2-O-acetyltransferase, EC 2.3.1.51
   Acyl-CoA + 1-Alkyl-sn-glycero-3-phosphate -> CoA + 2-Acyl-1-alkyl-sn-glycero-3-phosphate  (cytosol)

Glycosphingolipid biosynthesis - ganglio series
1. N-Acetyl-D-galactosaminyl-(N-acetylneuraminyl)-D-galactosyl-D-, EC 3.2.1.52
   H2O + GM2 -> N-Acetyl-D-chondrosamine + GM3  (cytosol)

Penicillin and cephalosporin biosynthesis
1. Penicillin hydrolase, EC 3.5.2.6
   H2O + Penam -> H+ + Penicilloic acid  (cytosol)

UREA CYCLE
1. rxn07456, EC 6.3.5.5
   2 ATP + NH3 + H2CO3 -> 2 ADP + Phosphate + H+ + Carbamoylphosphate  (cytosol)

vancomycin resistance I
1. D-Ala-D-Ala dipeptidase, EC 3.4.13.22, 3.4.17.14
   H2O + Ala-Ala <-> 2 D-Alanine  (cytosol)

Biosynthesis of unsaturated fatty acids
1. rxn07573, EC 1.1.1.-
   NADPH + H+ + 3-Oxostearoyl-CoA -> NADP + 3-Hydroxystearoyl-CoA  (cytosol)

heptadecane biosynthesis
1. acyl-[acyl-carrier-protein] synthetase  (n-C18:0), EC 6.2.1.20
   ATP + H+ + ocdca + ACP <-> PPi + AMP + Octadecanoyl-ACP  (cytosol)

9-decynoate biosynthesis
1. acyl-[acyl-carrier-protein] synthetase  (n-C10:0), EC 6.2.1.20
   ATP + H+ + Decanoate + ACP <-> PPi + AMP + Decanoyl-ACP  (cytosol)

enterobacterial common antigen biosynthesis
1. UDP-N-acetylglucosamine:undecaprenylphosphate N-acetylglucosamine -1-phosphate transferase, EC 2.7.8.33
   UDP-N-acetylglucosamine + Undecaprenylphosphate <-> UMP + Undecaprenyl diphospho N-acetyl-glucosamine  (cytosol)

spermine and spermidine degradation I
1. Spermidine acetyltransferase, EC 2.3.1.57
   Acetyl-CoA + Spermidine -> CoA + H+ + N1-Acetylspermidine  (cytosol)

superpathway of phospholipid biosynthesis I (bacteria)
1. stearoyl-glycerol-3-phosphate O-acyltransferase, EC 2.3.1.15
   Glycerol-3-phosphate + strcoa -> CoA + 1-octadecanoyl-sn-glycerol 3-phosphate  (cytosol)

Flavone and flavonol biosynthesis
1. beta-D-glucuronoside glucuronosohydrolase, EC 3.2.1.31
   H2O + Luteolin 7-O-[beta-D-glucuronosyl-(1->2)-beta-D-glucuronide]-4'-O-beta-D- glucuronide -> Glucuronate + Luteolin 7-O-beta-D-diglucuronide  (cytosol)

Selenocompound metabolism
1. Hydrogen selenide:NADP+ oxidoreductase, EC 1.8.1.-
   3 NADPH + 3 H+ + Selenite -> 3 H2O + 3 NADP + Selenide  (cytosol)

1,5-anhydrofructose degradation
1. 1,5-anhydro-D-mannitol:NADP+ oxidoreductase, EC 1.1.1.292
   NADPH + H+ + 1,5-Anhydro-D-fructose -> NADP + 1,5-Anhydro-D-mannitol  (cytosol)

Drug metabolism - cytochrome P450
1. Monoethylglycinexylidide amidohydrolase, EC 3.1.1.1
   H2O + Monoethylglycinexylidide <-> H+ + 2,6-DMA + N-Ethylglycine  (cytosol)

ketogluconate metabolism
1. 2-dehydro-L-idonate:NADP+ 5-oxidoreductase, EC 1.1.1.274
   NADP + L-Sorbosonate <-> NADPH + H+ + 2,5-diketo-D-gluconate  (cytosol)

ATP biosynthesis
1. ATP synthase (four protons for one ATP) (periplasm), EC 3.6.3.14, 7.1.2.2
   ADP [cytosol] + Phosphate [cytosol] + 4 H+ [extracellularC] -> H2O [cytosol] + ATP [cytosol] + 3 H+ [cytosol]

L-leucine degradation I
1. 4-Methyl-2-oxopentanoate:NAD+ oxidoreductase, EC 1.2.1.25
   ADP + Phosphate + Isovaleryl-CoA -> ATP + CoA + Isovaleric acid  (cytosol)